Organism: Arachis ipaensis
Source: PlantRegMap
Method: promoter motif matches that lie in conserved elements or pass the FunTFBS conservation filter

Targets with a functional binding site (FunTFBS) (6):
Araip.30WUU, Araip.5QF5B, Araip.96RPA, Araip.AKS4S, Araip.E9AZC, Araip.M4C8C

Targets with a motif in a conserved element (78):
Araip.01KW3 Araip.0UB4L Araip.1837D Araip.1R6DH Araip.2GE5T Araip.2Q08B Araip.2R031 Araip.445QM Araip.4EA34 Araip.4N15D Araip.5BU2M Araip.64Q9S Araip.6MZ14 Araip.73BCB Araip.73IUY Araip.7827F Araip.79YR1 Araip.7P728 Araip.7RZ0N Araip.7W65T Araip.84TK2 Araip.86FX8 Araip.8EA7I Araip.8RR0R Araip.8W0VI
Araip.90KYQ Araip.92MH6 Araip.97MHJ Araip.9AS7M Araip.9H3WY Araip.A6A3K Araip.AN5V8 Araip.B0LR2 Araip.B85JU Araip.BL3I0 Araip.BNQ5K Araip.D1KC8 Araip.E8HH4 Araip.FPQ85 Araip.G85GD Araip.H55PK Araip.I2XBN Araip.I4EZJ Araip.IG21E Araip.IV7HZ Araip.J9YV5 Araip.JG1MS Araip.JM070 Araip.JM48H Araip.K3BNF
Araip.K6SC9 Araip.M0LAQ Araip.M4TVL Araip.MSP5M Araip.N3565 Araip.P0CYG Araip.PK1QQ Araip.Q3W10 Araip.QU94D Araip.QYH1X Araip.RX5AR Araip.S30D4 Araip.SN6G0 Araip.T1LT1 Araip.T8HJ5 Araip.V86YG Araip.W7Y5U Araip.WA8YD Araip.X1W86 Araip.XF945 Araip.XS0HR Araip.Y1HVP Araip.Y7BAF Araip.YQM8R Araip.YYL10
Araip.ZI3B3 Araip.ZJN21 Araip.ZZ7ZP

Regulon: Araip.PF1MQ targets
